A KEGG organism pathway
Organism: Mycobacteroides chelonae (Prokaryotes > Bacteria > Actinomycetota > Mycobacteroides)
Genes are placed on KEGG's reference pathway by orthology. The organism may not use every step.
Only part of this genome's gene assignments is listed here.

[Reactions]
UDP-glucose => UDP-glucuronate. UDP-glucose + H2O + 2 NAD+ <=> UDP-glucuronate + 2 NADH + 2 H+ (R00286, EC 1.1.1.22). Catalysed by UDPglucose 6-dehydrogenase: BB28_22185.
D-Glucuronolactone <=> D-Glucarate. D-Glucuronolactone + NAD+ + 2 H2O <=> D-Glucarate + NADH + H+ (R02957, EC 1.2.1.3). Catalysed by aldehyde dehydrogenase (NAD+): BB28_06045, BB28_22945, BB28_23505.
2,5-Dioxopentanoate <=> 2-Oxoglutarate. 2,5-Dioxopentanoate + NADP+ + H2O <=> 2-Oxoglutarate + NADPH + H+ (R00264, EC 1.2.1.3). Catalysed by aldehyde dehydrogenase (NAD+): BB28_06045, BB28_22945, BB28_23505.

This pathway is Ascorbate and aldarate metabolism - Mycobacteroides chelonae.
KEGG pathway mche00053
Class: Metabolism > Carbohydrate metabolism
